Organism: Capsella grandiflora
Source: PlantRegMap
Method: promoter motif matches that lie in conserved elements or pass the FunTFBS conservation filter

Targets with a functional binding site (FunTFBS) (33):
Cagra.0050s0058, Cagra.0086s0008, Cagra.0147s0022, Cagra.0342s0027, Cagra.0402s0049, Cagra.0684s0032, Cagra.0716s0070, Cagra.0804s0002, Cagra.0922s0010, Cagra.11502s0011, Cagra.1209s0011, Cagra.12113s0007, Cagra.1268s0031, Cagra.1317s0061, Cagra.1475s0005, Cagra.1642s0025, Cagra.16630s0002, Cagra.1725s0099, Cagra.1735s0007, Cagra.1752s0003, Cagra.2238s0067, Cagra.2238s0068, Cagra.2515s0031, Cagra.2516s0015, Cagra.2564s0020,
Cagra.2799s0001, Cagra.3285s0014, Cagra.3392s0018, Cagra.4006s0008, Cagra.4195s0008, Cagra.6594s0027, Cagra.7458s0001, Cagra.8452s0006

Targets with a motif in a conserved element (166):
Cagra.0003s0001, Cagra.0016s0001, Cagra.0050s0056, Cagra.0076s0004, Cagra.0084s0055, Cagra.0086s0004, Cagra.0114s0052, Cagra.0134s0006, Cagra.0179s0020, Cagra.0179s0021, Cagra.0179s0043, Cagra.0179s0044, Cagra.0210s0014, Cagra.0244s0005, Cagra.0259s0015, Cagra.0301s0024, Cagra.0334s0028, Cagra.0380s0062, Cagra.0448s0009, Cagra.0454s0002, Cagra.0487s0008, Cagra.0487s0014, Cagra.0562s0033, Cagra.0568s0054, Cagra.0568s0055,
Cagra.0568s0212, Cagra.0569s0017, Cagra.0570s0019, Cagra.0578s0078, Cagra.0605s0036, Cagra.0612s0071, Cagra.0612s0091, Cagra.0612s0101, Cagra.0612s0102, Cagra.0622s0005, Cagra.0635s0032, Cagra.0666s0023, Cagra.0716s0085, Cagra.0753s0013, Cagra.0753s0014, Cagra.0844s0035, Cagra.0876s0006, Cagra.0876s0036, Cagra.0887s0005, Cagra.0888s0033, Cagra.0891s0070, Cagra.0926s0098, Cagra.0946s0017, Cagra.0993s0010, Cagra.0993s0069,
Cagra.0993s0103, Cagra.1062s0061, Cagra.1078s0001, Cagra.1080s0001, Cagra.10840s0016, Cagra.11502s0001, Cagra.12113s0009, Cagra.1225s0042, Cagra.1226s0001, Cagra.1226s0098, Cagra.12562s0002, Cagra.1262s0037, Cagra.1262s0038, Cagra.12696s0003, Cagra.12929s0002, Cagra.1301s0012, Cagra.1317s0018, Cagra.1317s0067, Cagra.1317s0068, Cagra.13232s0001, Cagra.1361s0026, Cagra.1504s0028, Cagra.1504s0036, Cagra.1508s0133, Cagra.1511s0001,
Cagra.1517s0004, Cagra.1561s0054, Cagra.1562s0010, Cagra.15822s0004, Cagra.16070s0002, Cagra.1629s0011, Cagra.1629s0059, Cagra.1632s0029, Cagra.1642s0026, Cagra.1642s0053, Cagra.1642s0054, Cagra.16630s0008, Cagra.1664s0001, Cagra.1681s0006, Cagra.1696s0012, Cagra.1725s0097, Cagra.1725s0098, Cagra.1742s0024, Cagra.1843s0003, Cagra.1889s0009, Cagra.1914s0014, Cagra.1914s0024, Cagra.1954s0003, Cagra.1968s0019, Cagra.1968s0020,
Cagra.1968s0026, Cagra.1968s0075, Cagra.1968s0121, Cagra.2026s0013, Cagra.2098s0029, Cagra.2111s0001, Cagra.21986s0008, Cagra.24523s0002, Cagra.2471s0012, Cagra.2471s0055, Cagra.2492s0001, Cagra.2564s0006, Cagra.2622s0003, Cagra.2636s0021, Cagra.2968s0019, Cagra.2969s0006, Cagra.2991s0007, Cagra.3126s0003, Cagra.3166s0005, Cagra.3166s0039, Cagra.3182s0003, Cagra.3343s0005, Cagra.3364s0001, Cagra.3501s0011, Cagra.3501s0019,
Cagra.3501s0149, Cagra.3517s0004, Cagra.3527s0017, Cagra.3542s0012, Cagra.3704s0005, Cagra.3706s0045, Cagra.3706s0051, Cagra.3706s0052, Cagra.3782s0017, Cagra.3782s0019, Cagra.3790s0009, Cagra.3807s0031, Cagra.3812s0002, Cagra.3954s0016, Cagra.4003s0031, Cagra.4093s0003, Cagra.4169s0015, Cagra.4348s0003, Cagra.4395s0070, Cagra.4395s0141, Cagra.4395s0193, Cagra.4395s0194, Cagra.4686s0007, Cagra.5017s0014, Cagra.5414s0063,
Cagra.5494s0015, Cagra.5557s0001, Cagra.5641s0060, Cagra.6745s0011, Cagra.6777s0019, Cagra.6845s0031, Cagra.6845s0066, Cagra.6943s0020, Cagra.6952s0014, Cagra.7055s0009, Cagra.7250s0006, Cagra.7254s0018, Cagra.7352s0004, Cagra.7352s0018, Cagra.8407s0001, Cagra.8874s0013

Regulon: Cagra.1226s0001 targets
